Organism: Actinidia chinensis
Source: MapMan bin assignment (PLAZA 5.0)

Microtubule-destabilizing kinesin (2):
Actinidia18922, Actinidia39618

MAPKK-kinase (4):
Actinidia05705, Actinidia08506, Actinidia23498, Actinidia40161

MAPK-kinase (4):
Actinidia17512, Actinidia25233, Actinidia39699, Actinidia39775

MAP-kinase (5):
Actinidia10050, Actinidia27368, Actinidia03761, Actinidia00817, Actinidia37281

MapMan bin: Cell cycle organisation > cytokinesis > phragmoplast disassembly > NACK-PQR signalling pathway
Identifier: 13.4.4.1
Parent bin: Cell cycle organisation > cytokinesis > phragmoplast disassembly
Child terms with annotated genes: Cell cycle organisation > cytokinesis > phragmoplast disassembly > NACK-PQR signalling pathway > microtubule-destabilizing kinesin (NACK) (2); Cell cycle organisation > cytokinesis > phragmoplast disassembly > NACK-PQR signalling pathway > MAPKK-kinase (NPK/ANP) (4); Cell cycle organisation > cytokinesis > phragmoplast disassembly > NACK-PQR signalling pathway > MAPK-kinase (NQK/ANQ) (4); Cell cycle organisation > cytokinesis > phragmoplast disassembly > NACK-PQR signalling pathway > MAP-kinase (NRK/MPK) (5)
